RNA processing > RNA surveillance > exosome complex
Musa acuminata, MapMan bin assignment (PLAZA 5.0)

Identifier: 16.4.1
Parent bin: RNA processing > RNA surveillance
Child terms with annotated genes: RNA processing > RNA surveillance > exosome complex > EXO9 core complex (10); RNA processing > RNA surveillance > exosome complex > associated co-factor activities (16)

RNA processing > RNA surveillance > exosome complex > EXO9 core complex (10):
Ma02_g23820, Ma01_g04730, Ma10_g30300, Ma04_g17520, Ma04_g30060, Ma01_g07490, Ma07_g02450, Ma08_g19040, Ma06_g27260, Ma09_g05190

RNA processing > RNA surveillance > exosome complex > associated co-factor activities (16):
Ma02_g03740, Ma02_g19590, Ma03_g05360, Ma03_g12740, Ma04_g05440, Ma04_g21590, Ma04_g30200, Ma04_g31990, Ma05_g01280, Ma05_g26020, Ma06_g10470, Ma07_g28830, Ma09_g03720, Ma09_g06410, Ma09_g06470, Ma09_g20240
